MapMan bin: Nucleotide metabolism > pyrimidines > catabolism > pseudouridine catabolic pathway
Species: Eragrostis curvula
Database: MapMan bin assignment (PLAZA 5.0)
Identifier: 6.2.4.7
Parent bin: Nucleotide metabolism > pyrimidines > catabolism
Child terms with annotated genes: Nucleotide metabolism > pyrimidines > catabolism > pseudouridine catabolic pathway > pseudouridine kinase (PUKI) (2); Nucleotide metabolism > pyrimidines > catabolism > pseudouridine catabolic pathway > pseudouridine monophosphate glycosylase (PUMY) (1)

Nucleotide metabolism > pyrimidines > catabolism > pseudouridine catabolic pathway > pseudouridine kinase (PUKI) (2):
EJB05_54027, EJB05_57311

Nucleotide metabolism > pyrimidines > catabolism > pseudouridine catabolic pathway > pseudouridine monophosphate glycosylase (PUMY) (1):
EJB05_03676
